A KEGG organism pathway
Organism: Actinoplanes sp. SE50 (Prokaryotes > Bacteria > Actinomycetota > Actinoplanes)
Projected from a reference pathway through KEGG orthologs, so not all of it need apply to this organism.

Reaction sequence 1
1. 5-Amino-6-(1-D-ribitylamino)uracil => 5-Amino-5-(4-hydroxybenzyl)-6-(D-ribitylimino)-5,6-dihydrouracil. 5-Amino-6-(1-D-ribitylamino)uracil + L-Tyrosine + S-Adenosyl-L-methionine <=> 5-Amino-5-(4-hydroxybenzyl)-6-(D-ribitylimino)-5,6-dihydrouracil + Iminoglycine + L-Methionine + 5'-Deoxyadenosine (R12161, EC 2.5.1.147). Catalysed by FO synthase: ACWT_0932.
2. 5-Amino-5-(4-hydroxybenzyl)-6-(D-ribitylimino)-5,6-dihydrouracil => 7,8-Didemethyl-8-hydroxy-5-deazariboflavin. 5-Amino-5-(4-hydroxybenzyl)-6-(D-ribitylimino)-5,6-dihydrouracil + S-Adenosyl-L-methionine <=> 7,8-Didemethyl-8-hydroxy-5-deazariboflavin + Ammonia + L-Methionine + 5'-Deoxyadenosine (R12162, EC 4.3.1.32). Catalysed by FO synthase: ACWT_0932.
3. New starting compound: (2S)-2-Phospholactate => (2S)-Lactyl-2-diphospho-5'-guanosine. (2S)-2-Phospholactate + GTP <=> (2S)-Lactyl-2-diphospho-5'-guanosine + Diphosphate (R09397, EC 2.7.7.68). Catalysed by 2-phospho-L-lactate/phosphoenolpyruvate guanylyltransferase: ACWT_7210.
4. (2S)-Lactyl-2-diphospho-5'-guanosine + 7,8-Didemethyl-8-hydroxy-5-deazariboflavin => Coenzyme F420-0. 7,8-Didemethyl-8-hydroxy-5-deazariboflavin + (2S)-Lactyl-2-diphospho-5'-guanosine <=> Coenzyme F420-0 + GMP (R09398, EC 2.7.8.28). Catalysed by LPPG:FO 2-phospho-L-lactate transferase: ACWT_0930.
5. Coenzyme F420-0 => Coenzyme F420-1. Coenzyme F420-0 + GTP + L-Glutamate <=> Coenzyme F420-1 + GDP + Orthophosphate (R09399, EC 6.3.2.31). Catalysed by coenzyme F420-0:L-glutamate ligase / coenzyme F420-1:gamma-L-glutamate ligase: ACWT_0929.
6. Coenzyme F420-1 => Coenzyme F420. Coenzyme F420-1 + GTP + L-Glutamate <=> Coenzyme F420 + GDP + Orthophosphate (R09400, EC 6.3.2.34). Catalysed by coenzyme F420-0:L-glutamate ligase / coenzyme F420-1:gamma-L-glutamate ligase: ACWT_0929.

Reaction sequence 2 (genes listed for only part of it)
1. 3-Phospho-D-glycerate => 3-Phosphonooxypyruvate. 3-Phospho-D-glycerate + NAD+ <=> 3-Phosphonooxypyruvate + NADH + H+ (R01513, EC 1.1.1.95). Catalysed by D-3-phosphoglycerate dehydrogenase / 2-oxoglutarate reductase: ACWT_1165, ACWT_4037, ACWT_7238.
2. 3-Phosphonooxypyruvate => O-Phospho-L-serine. O-Phospho-L-serine + 2-Oxoglutarate <=> 3-Phosphonooxypyruvate + L-Glutamate (R04173, EC 2.6.1.52). Catalysed by phosphoserine aminotransferase: ACWT_0433.
3. O-Phospho-L-serine => L-Serine. Reaction R00582. No gene is listed for this step.

Reaction sequence 3 (genes listed for only part of it)
1. D-Ribulose 5-phosphate + Formaldehyde => D-arabino-Hex-3-ulose 6-phosphate. Reaction R05338. No gene is listed for this step.
2. D-arabino-Hex-3-ulose 6-phosphate => D-Fructose 6-phosphate. Reaction R05339. No gene is listed for this step.
3. D-Fructose 6-phosphate => D-Fructose 1,6-bisphosphate. ATP + D-Fructose 6-phosphate <=> ADP + D-Fructose 1,6-bisphosphate (R00756, EC 2.7.1.11). Catalysed by ATP-dependent phosphofructokinase / diphosphate-dependent phosphofructokinase: ACWT_1564.
4. D-Fructose 1,6-bisphosphate <=> D-Glyceraldehyde 3-phosphate. D-Fructose 1,6-bisphosphate <=> Glycerone phosphate + D-Glyceraldehyde 3-phosphate (R01068, EC 4.1.2.13). Catalysed by fructose-bisphosphate aldolase, class II: ACWT_0103.

Further reactions
Glycine => L-Serine. 5,10-Methylenetetrahydrofolate + Glycine + H2O <=> Tetrahydrofolate + L-Serine (R00945, EC 2.1.2.1). Catalysed by glycine hydroxymethyltransferase: ACWT_0494, ACWT_7324.
2-Phospho-D-glycerate <=> Phosphoenolpyruvate. 2-Phospho-D-glycerate <=> Phosphoenolpyruvate + H2O (R00658, EC 4.2.1.11). Catalysed by enolase 1/2/3: ACWT_0816, ACWT_8089.
Phosphoenolpyruvate => Oxaloacetate. Orthophosphate + Oxaloacetate <=> H2O + Phosphoenolpyruvate + CO2 (R00345, EC 4.1.1.31). Catalysed by phosphoenolpyruvate carboxylase: ACWT_0808.
Oxaloacetate => (S)-Malate. (S)-Malate + NAD+ <=> Oxaloacetate + NADH + H+ (R00342, EC 1.1.1.37). Catalysed by malate dehydrogenase: ACWT_2255.
Acetate <=> Acetyl phosphate. ATP + Acetate <=> ADP + Acetyl phosphate (R00315, EC 2.7.2.1). Catalysed by acetate kinase: ACWT_7418.
Acetyl phosphate <=> Acetyl-CoA. Acetyl-CoA + Orthophosphate <=> CoA + Acetyl phosphate (R00230, EC 2.3.1.8). Catalysed by phosphate acetyltransferase: ACWT_7417.
Acetate <=> Acetyl-CoA. ATP + Acetate + CoA <=> AMP + Diphosphate + Acetyl-CoA (R00235, EC 6.2.1.1). Catalysed by acetyl-CoA synthetase: ACWT_0358, ACWT_6901.
(2R)-O-Phospho-3-sulfolactate => (2R)-3-Sulfolactate. (2R)-O-Phospho-3-sulfolactate + H2O <=> (2R)-3-Sulfolactate + Orthophosphate (R05789, EC 3.1.3.71). Catalysed by 2-phosphosulfolactate phosphatase: ACWT_6371.
(2R)-3-Sulfolactate => 3-Sulfopyruvate. (2R)-3-Sulfolactate + NAD+ <=> 3-Sulfopyruvate + NADH + H+ (R07136, EC 1.1.1.37). Catalysed by malate dehydrogenase: ACWT_2255.
D-Fructose 1,6-bisphosphate => D-Fructose 6-phosphate. D-Fructose 1,6-bisphosphate + H2O <=> D-Fructose 6-phosphate + Orthophosphate (R00762, EC 3.1.3.11). Catalysed by fructose-1,6-bisphosphatase II: ACWT_7574.
L-Serine => 5,10-Methylenetetrahydromethanopterin. L-Serine + 5,6,7,8-Tetrahydromethanopterin <=> 5,10-Methylenetetrahydromethanopterin + Glycine + H2O (R09099, EC 2.1.2.1). Catalysed by glycine hydroxymethyltransferase: ACWT_0494, ACWT_7324.
2-Phospho-D-glycerate <=> 3-Phospho-D-glycerate (R01518, EC 5.4.2.11). Catalysed by 2,3-bisphosphoglycerate-dependent phosphoglycerate mutase: ACWT_7750.
Phosphoenolpyruvate => Enolpyruvoyl-2-diphospho-5'-guanosine. Phosphoenolpyruvate + GTP <=> Enolpyruvoyl-2-diphospho-5'-guanosine + Diphosphate (R12646, EC 2.7.7.105). Catalysed by 2-phospho-L-lactate/phosphoenolpyruvate guanylyltransferase: ACWT_7210.
Enolpyruvoyl-2-diphospho-5'-guanosine + 7,8-Didemethyl-8-hydroxy-5-deazariboflavin => Dehydro coenzyme F420-0. Enolpyruvoyl-2-diphospho-5'-guanosine + 7,8-Didemethyl-8-hydroxy-5-deazariboflavin <=> GMP + Dehydro coenzyme F420-0 (R12648, EC 2.7.8.28). Catalysed by LPPG:FO 2-phospho-L-lactate transferase: ACWT_0930.
Formate => CO2. Formate + NAD+ <=> H+ + CO2 + NADH (R00519, EC 1.17.1.9). Catalysed by formate dehydrogenase major subunit: ACWT_5624, ACWT_5625; formate dehydrogenase iron-sulfur subunit: ACWT_5623.
Formaldehyde => Formate. Formaldehyde + NAD+ + H2O <=> Formate + NADH + H+ (R00604, EC 1.2.1.46). Catalysed by glutathione-independent formaldehyde dehydrogenase: ACWT_1226.

Compounds on the reference map, across all species
CO2; Pyruvate; Acetyl-CoA; Acetate; Oxaloacetate; Glycine; Glyoxylate; Formate; L-Serine; Formaldehyde; Phosphoenolpyruvate; L-Tyrosine; D-Fructose 6-phosphate; Tetrahydrofolate; Glycerone phosphate; D-Glyceraldehyde 3-phosphate; Methanol; 5,10-Methylenetetrahydrofolate; (S)-Malate; Hydroxypyruvate; Glycerone; 3-Phospho-D-glycerate; D-Ribulose 5-phosphate; Methylamine; Acetyl phosphate; D-Xylulose 5-phosphate; CO; D-Glycerate; 2-Oxoadipate; D-Fructose 1,6-bisphosphate; Tyramine; Dimethylamine; Trimethylamine; Sulfoacetaldehyde; 2-Phospho-D-glycerate; Methanofuran; Coenzyme F420; Formylmethanofuran; O-Phospho-L-serine; S-Formylglutathione; N-Methyl-L-glutamate; Reduced coenzyme F420; Trimethylamine N-oxide; 5,6,7,8-Tetrahydromethanopterin; 5-Formyl-5,6,7,8-tetrahydromethanopterin; Methane; 3-Phosphonooxypyruvate; Coenzyme M; 2-(Methylthio)ethanesulfonate; 5,10-Methenyltetrahydromethanopterin; L-Malyl-CoA; 5,10-Methylenetetrahydromethanopterin; 5-Methyl-5,6,7,8-tetrahydromethanopterin; Coenzyme B; 5-Amino-6-(1-D-ribitylamino)uracil; Coenzyme M 7-mercaptoheptanoylthreonine-phosphate heterodisulfide; 3-Sulfopyruvate; D-arabino-Hex-3-ulose 6-phosphate; (2R)-O-Phospho-3-sulfolactate; (2R)-3-Sulfolactate; S-(Hydroxymethyl)glutathione; (R)-(Homo)2-citrate; 2-Oxopimelate; 2-Oxosuberate; 7-Oxoheptanoic acid; 7-Mercaptoheptanoic acid; 7-Mercaptoheptanoylthreonine; (-)-threo-Iso(homo)2-citrate; (R)-(Homo)3-citrate; (-)-threo-Iso(homo)3-citrate; 5-Methyl-H4SPT; Tetrahydrosarcinapterin; Coenzyme F420-3; Coenzyme F420-1; Coenzyme F420-0; 7,8-Didemethyl-8-hydroxy-5-deazariboflavin; (2S)-Lactyl-2-diphospho-5'-guanosine; (2S)-2-Phospholactate; cis-(Homo)2-aconitate; cis-(Homo)3-aconitate; gamma-Glutamyltyramine; (5-Formylfuran-3-yl)methyl phosphate; [5-(Aminomethyl)furan-3-yl]methyl phosphate; [5-(Aminomethyl)furan-3-yl]methyl diphosphate; (4-{4-[2-(gamma-L-Glutamylamino)ethyl]phenoxymethyl}furan-2-yl)methanamine; 5-Amino-5-(4-hydroxybenzyl)-6-(D-ribitylimino)-5,6-dihydrouracil; Dehydro coenzyme F420-0; Enolpyruvoyl-2-diphospho-5'-guanosine

Name of this pathway: Methane metabolism - Actinoplanes sp. SE50
KEGG pathway acts00680
Class: Metabolism > Energy metabolism

Methane is metabolized principally by methanotrophs and methanogens in the global carbon cycle. Methanotrophs consume methane as the only source of carbon, while methanogens produce methane as a metabolic byproduct. Methylotrophs, which are microorganisms that can obtain energy for growth by oxidizing one-carbon compounds, such as methanol and methane, are situated between methanotrophs and methanogens. Methanogens can obtain energy for growth by converting a limited number of substrates to methane under anaerobic conditions. Three types of methanogenic pathways are known: CO2 to methane, methanol to methane, and acetate to methane. Methanogens use 2-mercaptoethanesulfonate (CoM; coenzyme M) as the terminal methyl carrier in methanogenesis and have four enzymes for CoM biosynthesis. Coenzyme B-Coenzyme M heterodisulfide reductase (Hdr), requiring for the final reaction steps of methanogenic pathway, is divided into two types: cytoplasmic HdrABC in most methanogens and membrane-bound HdrED in Methanosarcina species. In methanotrophs and methyltrophs methane is oxidized to form formaldehyde, which is at the diverging point for further oxidation to CO2 for energy source and assimilation for biosynthesis. There are three pathways that convert formaldehyde to C2 or C3 compounds: serine pathway, ribulose monophosphate pathway, and xylulose monophosphate pathway. The first two pathways are found in prokaryotes and the third is found in yeast. As a special case of methylotrophs, various amines can be used as carbon sources in trimethylamine metabolism.

Related pathways
Glycolysis / Gluconeogenesis; Pentose phosphate pathway; Glycine, serine and threonine metabolism; Lysine biosynthesis; Glyoxylate and dicarboxylate metabolism; Other carbon fixation pathways; Riboflavin metabolism; Folate biosynthesis; Nitrogen metabolism; Sulfur metabolism
